A KEGG organism pathway
Organism: Cryptosporidium hominis (Eukaryotes > Protists > Alveolates > Apicomplexans)
Genes are placed on KEGG's reference pathway by orthology. The organism may not use every step.

## Genes
  Chro.60441: hypothetical protein [K11654; EC 5.6.2.-]
  Chro.50316: ENSANGP00000014714 [K10752]
  Chro.10221: WD-40 repeat protein MSI1 [K10752]
  Chro.40025: hypothetical protein [K10752]
  Chro.60019: histone deacetylase [K06067; EC 3.5.1.98]
  Chro.60173: histone deacetylase [K06067; EC 3.5.1.98]
  Chro.20395: SNF2 domain/helicase domain-containing protein [K11647; EC 5.6.2.-]
  Chro.20189: erythrocyte membrane protein PFEMP3 [K11649]
  Chro.30113: SWI/SNF-related matrix-associated actin-dependent regulator of chromatin d3; Rsc6p [K11650]
  Chro.80259: BRG1/brm-associated factor 53A [K11340]
  Chro.70137: hypothetical protein [K22184]
  Chro.10139: UCHL5 protein [K05610; EC 3.4.19.12]
  Chro.70240: Ruv DNA-helicase-related protein [K04499; EC 5.6.2.4]
  Chro.50324: At5g67630/K9I9_20 [K11338; EC 5.6.2.3]
  Chro.50273: hypothetical protein [K11324]
  Chro.20029: Gas41 [K11341]
  Chro.80023: hypothetical protein [K11664]
  Chro.80256: histone h2a [K11251]
  Chro.50293: histone H2A variant [K11251]
  Chro.50252: actin-like protein [K11662]
  Chro.60211: phosphatidylinositol kinase-like protein [K08874]
  Chro.60192: hypothetical protein [K11344]

Name of this pathway: ATP-dependent chromatin remodeling - Cryptosporidium hominis
KEGG pathway cho03082
Class: Genetic Information Processing > Chromosome
